Organism: Bifidobacterium minimum. Proteins placed by automatic annotation (unreviewed entries).

Other members. Genes: BMIN_1171 (A0A087BTC0)

Pathway: protein glycosylation (protein modification) in Bifidobacterium minimum.
